Organism: Magnolia biondii
Source: MapMan bin assignment (PLAZA 5.0)

Genes assigned to this bin (1):
- MBI16_g27088_MAGBIO

MapMan bin: Cell cycle organisation > mitosis and meiosis > meiotic recombination > meiotic double strand break initiation > meiotic topoisomerase-VI complex > component b/MTOP6b
Identifier: 13.3.5.2.1.2
Parent bin: Cell cycle organisation > mitosis and meiosis > meiotic recombination > meiotic double strand break initiation > meiotic topoisomerase-VI complex
